Organism: Segatella hominis. Proteins placed by automatic annotation (unreviewed entries).

Sub-pathway: acetyl-CoA from acetate
Step 1 of 2: acetate kinase (EC 2.7.2.1). Genes: ackA (EXN75_09930, A0A4Y8VF73)
  acetate + ATP = acetyl phosphate + ADP [RHEA:11352]

Pathway: acetyl-CoA biosynthesis (metabolic intermediate biosynthesis) in Segatella hominis.
